DUMP biosynthesis in Streptomyces morookaense

Class: Pyrimidine metabolism. Proteins placed by automatic annotation (unreviewed entries).

Sub-pathway: dUMP from dCTP
Step 1 of 1: dCTP deaminase (dUMP-forming) (EC 3.5.4.30). Genes: dcd (HG542_04380, A0A7Y7E636)
  dCTP + 2 H2O = dUMP + NH4(+) + diphosphate [RHEA:19205]

Sub-pathway: dUMP from dCTP (dUTP route)
Step 2 of 2: dUTP diphosphatase (EC 3.6.1.23). Genes: dut (HG542_19155, A0A7Y7E8X6)
  dUTP + H2O = dUMP + diphosphate + H(+) [RHEA:10248]
